Organism: Jiella endophytica. Proteins placed by automatic annotation (unreviewed entries).

Sub-pathway: 2-hydroxy-3-oxosuccinate from L-tartrate
Step 1 of 1: tartrate dehydrogenase (EC 1.1.1.93); D-malate dehydrogenase (decarboxylating) (EC 1.1.1.83); tartrate decarboxylase (EC 4.1.1.73). Genes: E3C22_01830 (A0A4Y8RU09)
  (2R,3R)-tartrate + NAD(+) = 2-hydroxy-3-oxosuccinate + NADH + H(+) [RHEA:15209]
  (2R,3S)-tartrate + NAD(+) = 2-hydroxy-3-oxosuccinate + NADH + H(+) [RHEA:16457]
  (R)-malate + NAD(+) = pyruvate + CO2 + NADH [RHEA:18365]
  tartrate + NAD(+) = 2-hydroxy-3-oxosuccinate + NADH + H(+) [RHEA:18853]
  (2R,3R)-tartrate + H(+) = (R)-glycerate + CO2 [RHEA:13317]

Pathway: tartrate degradation (carbohydrate acid metabolism) in Jiella endophytica.
